Organism: Exophiala spinifera. Proteins placed by automatic annotation (unreviewed entries).

Member: triose-phosphate isomerase (EC 5.3.1.1). Genes: PV08_00323 (A0A0D2C846), PV08_01909 (A0A0D2CCU9)
  D-glyceraldehyde 3-phosphate = dihydroxyacetone phosphate [RHEA:18585]
Member: phosphoenolpyruvate carboxykinase (ATP) (EC 4.1.1.49). Genes: PV08_05649 (A0A0D1YKS1)
  oxaloacetate + ATP = phosphoenolpyruvate + ADP + CO2 [RHEA:18617]
Member: pyruvate carboxylase (EC 6.4.1.1). Genes: PV08_09601 (A0A0D2BMA7)
  hydrogencarbonate + pyruvate + ATP = oxaloacetate + ADP + phosphate + H(+) [RHEA:20844]

Pathway: gluconeogenesis (carbohydrate biosynthesis) in Exophiala spinifera.
